A KEGG organism pathway
Organism: Serratia ureilytica (Prokaryotes > Bacteria > Enterobacteria > Serratia)
Genes are placed on KEGG's reference pathway by orthology. The organism may not use every step.

[Reaction sequence 1]
1. L-Aspartate => Iminoaspartate. L-Aspartate + Oxygen <=> Iminoaspartate + Hydrogen peroxide (R00481, EC 1.4.3.16). Catalysed by L-aspartate oxidase: nadB (J0X03_05020). Alternatively: L-Aspartate + NAD+ <=> Iminoaspartate + NADH + H+ (R07410, EC 1.4.1.21). Catalysed by aspartate dehydrogenase: J0X03_03570. Alternatively: L-Aspartate + NADP+ <=> Iminoaspartate + NADPH + H+ (R07407, EC 1.4.1.21). Catalysed by aspartate dehydrogenase: J0X03_03570.
2. Iminoaspartate => Quinolinate. Quinolinate + 2 H2O + Orthophosphate <=> Iminoaspartate + Glycerone phosphate (R04292, EC 2.5.1.72). Catalysed by quinolinate synthase: nadA (J0X03_17555).
3. Quinolinate => Nicotinate D-ribonucleotide. Nicotinate D-ribonucleotide + Diphosphate + CO2 <=> Quinolinate + 5-Phospho-alpha-D-ribose 1-diphosphate (R03348, EC 2.4.2.19). Catalysed by nicotinate-nucleotide pyrophosphorylase (carboxylating): nadC (J0X03_20290).
4. Nicotinate D-ribonucleotide <=> Deamino-NAD+. ATP + Nicotinate D-ribonucleotide <=> Diphosphate + Deamino-NAD+ (R03005, EC 2.7.7.1, 2.7.7.18). Catalysed by nicotinate-nucleotide adenylyltransferase: nadD (J0X03_18010); HTH-type transcriptional regulator, transcriptional repressor of NAD biosynthesis genes: nadR (J0X03_20840).
5. Deamino-NAD+ => NAD+. ATP + Deamino-NAD+ + L-Glutamine + H2O <=> AMP + Diphosphate + NAD+ + L-Glutamate (R00257, EC 6.3.5.1). Catalysed by NAD+ synthase (glutamine-hydrolysing): J0X03_05145.

[Reaction sequence 2]
1. Nicotinate => 6-Hydroxynicotinate. Nicotinate + H2O + 2 Ferricytochrome <=> 6-Hydroxynicotinate + 2 Ferrocytochrome + 2 H+ (R09473, EC 1.17.2.1). Catalysed by nicotinate dehydrogenase subunit A: J0X03_11475, J0X03_12355; nicotinate dehydrogenase subunit B: J0X03_11480, J0X03_12350.
2. 6-Hydroxynicotinate => 2,5-Dihydroxypyridine. 6-Hydroxynicotinate + NADH + Oxygen + H+ <=> 2,5-Dihydroxypyridine + NAD+ + CO2 + H2O (R08764, EC 1.14.13.114). Catalysed by 6-hydroxynicotinate 3-monooxygenase: J0X03_12370.
3. 2,5-Dihydroxypyridine => N-Formylmaleamic acid. 2,5-Dihydroxypyridine + Oxygen <=> N-Formylmaleamic acid (R09125, EC 1.13.11.9). Catalysed by 2,5-dihydroxypyridine 5,6-dioxygenase: J0X03_12365.
4. N-Formylmaleamic acid => Maleamate. N-Formylmaleamic acid + H2O <=> Maleamate + Formate (R09126, EC 3.5.1.106). Catalysed by N-formylmaleamate deformylase: J0X03_12375.
5. Maleamate => Maleic acid. Maleic acid + Ammonia <=> Maleamate + H2O (R03540, EC 3.5.1.107). Catalysed by maleamate amidohydrolase: J0X03_12385.
6. Maleic acid <=> Fumarate (R01087, EC 5.2.1.1). Catalysed by maleate isomerase: J0X03_12380.

[Further reactions]
- Succinate semialdehyde => Succinate. Succinate semialdehyde + NAD+ + H2O <=> Succinate + NADH + H+ (R00713, EC 1.2.1.16). Catalysed by succinate-semialdehyde dehydrogenase / glutarate-semialdehyde dehydrogenase: J0X03_02755, gabD (J0X03_08475), J0X03_11300.
- Succinate semialdehyde => Succinate. Succinate semialdehyde + NADP+ + H2O <=> Succinate + NADPH + H+ (R00714, EC 1.2.1.16, 1.2.1.79). Catalysed by succinate-semialdehyde dehydrogenase / glutarate-semialdehyde dehydrogenase: J0X03_02755, gabD, J0X03_11300.
- Nicotinate D-ribonucleotide <=> Nicotinate. Nicotinate D-ribonucleotide + Diphosphate + ADP + Orthophosphate <=> Nicotinate + 5-Phospho-alpha-D-ribose 1-diphosphate + ATP + H2O + H+ (R01724, EC 6.3.4.21). Catalysed by nicotinate phosphoribosyltransferase: pncB (J0X03_15125).
- Nicotinate D-ribonucleotide => Nicotinate D-ribonucleoside. Nicotinate D-ribonucleotide + H2O <=> Nicotinate D-ribonucleoside + Orthophosphate (R03346, EC 3.1.3.5). Catalysed by 5'-nucleotidase: J0X03_17880; 5'/3'-nucleotidase: surE (J0X03_20070); 5'-nucleotidase / UDP-sugar diphosphatase: J0X03_18400.
- Nicotinate D-ribonucleoside <=> Nicotinate. Nicotinate D-ribonucleoside + Orthophosphate <=> Nicotinate + alpha-D-Ribose 1-phosphate + H+ (R02295, EC 2.4.2.1). Catalysed by purine-nucleoside phosphorylase: xapA (J0X03_02980); purine-nucleoside phosphorylase: deoD (J0X03_20860).
- Deamino-NAD+ => Nicotinate D-ribonucleotide. Deamino-NAD+ + H2O <=> AMP + Nicotinate D-ribonucleotide (R03004, EC 3.6.1.22, 3.6.1.9). Catalysed by NAD+ diphosphatase: nudC (J0X03_22550); nucleoside triphosphate diphosphatase: mazG (J0X03_20215).
- Nicotinamide => Nicotinate. Nicotinamide + H2O <=> Nicotinate + Ammonia (R01268, EC 3.5.1.19). Catalysed by nicotinamidase/pyrazinamidase: pncA (J0X03_10270).
- NAD+ => Nicotinamide D-ribonucleotide. NAD+ + H2O <=> AMP + Nicotinamide D-ribonucleotide (R00103, EC 3.6.1.22, 3.6.1.9). Catalysed by NAD+ diphosphatase: nudC; nucleoside triphosphate diphosphatase: mazG.
- Nicotinamide D-ribonucleotide <=> NAD+. ATP + Nicotinamide D-ribonucleotide <=> Diphosphate + NAD+ (R00137, EC 2.7.7.1, 2.7.7.18). Catalysed by nicotinate-nucleotide adenylyltransferase: nadD; HTH-type transcriptional regulator, transcriptional repressor of NAD biosynthesis genes: nadR.
- NAD+ => NADP+. ATP + NAD+ <=> ADP + NADP+ (R00104, EC 2.7.1.23). Catalysed by NAD+ kinase: nadK (J0X03_04980).
- NAD+ <=> NADP+. NADPH + NAD+ <=> NADP+ + NADH (R00112, EC 1.6.1.1). Catalysed by NAD(P) transhydrogenase: sthA (J0X03_00500).
- NAD+ => Nicotinamide. NAD+ + Histone N6-acetyl-L-lysine + H2O <=> Nicotinamide + Histone-L-lysine + O-Acetyl-ADP-ribose + H+ (R10633, EC 2.3.1.286). Catalysed by NAD-dependent protein deacetylase/lipoamidase: cobB (J0X03_13840).
- NAD+ => Nicotinamide. NAD+ + Protein N6-acetyl-L-lysine + H2O <=> Nicotinamide + Protein lysine + O-Acetyl-ADP-ribose + H+ (R10634, EC 2.3.1.286). Catalysed by NAD-dependent protein deacetylase/lipoamidase: cobB.
- NAD+ <=> NADP+. NADPH + NAD+ + H+ <=> NADP+ + NADH + H+ (R13176, EC 7.1.1.1). Catalysed by proton-translocating NAD(P)+ transhydrogenase subunit alpha: pntA (J0X03_11095); proton-translocating NAD(P)+ transhydrogenase subunit beta: pntB (J0X03_11100).
- Nicotinamide D-ribonucleotide => Nicotinate D-ribonucleotide. Nicotinamide D-ribonucleotide + H2O <=> Nicotinate D-ribonucleotide + Ammonia (R02322, EC 3.5.1.42). Catalysed by nicotinamide-nucleotide amidase: pncC (J0X03_19895).
- Nicotinamide D-ribonucleotide => Nicotinamide-beta-riboside. Nicotinamide D-ribonucleotide + H2O <=> Nicotinamide-beta-riboside + Orthophosphate (R02323, EC 3.1.3.5). Catalysed by 5'-nucleotidase: J0X03_17880; 5'/3'-nucleotidase: surE; 5'-nucleotidase / UDP-sugar diphosphatase: J0X03_18400.
- Nicotinamide-beta-riboside <=> Nicotinamide. Nicotinamide-beta-riboside + Orthophosphate <=> Nicotinamide + alpha-D-Ribose 1-phosphate (R02294, EC 2.4.2.1). Catalysed by purine-nucleoside phosphorylase: xapA; purine-nucleoside phosphorylase: deoD.
- Nicotinamide-beta-riboside => Nicotinamide D-ribonucleotide. ATP + Nicotinamide-beta-riboside <=> ADP + Nicotinamide D-ribonucleotide (R02324, EC 2.7.1.22). Catalysed by HTH-type transcriptional regulator, transcriptional repressor of NAD biosynthesis genes: nadR.

This pathway is Nicotinate and nicotinamide metabolism - Serratia ureilytica.
KEGG pathway suri00760
Class: Metabolism > Metabolism of cofactors and vitamins

[Modules complete in this genome]
- NAD biosynthesis, aspartate => quinolinate => NAD (M00115)
- Nicotinate degradation, nicotinate => fumarate (M00622)
